# Thiamine metabolism - Mycoplasma phocae
KEGG pathway mpho00730
Organism: Mycoplasma phocae (Prokaryotes > Bacteria > Mycoplasmatota > Metamycoplasma)
Derived from the reference map by orthology, which does not show that the pathway is active here.
Class: Metabolism > Metabolism of cofactors and vitamins

[Reactions]
* Adenylyl-[sulfur-carrier protein] => Thiocarboxy-[sulfur-carrier protein]. [Enzyme]-S-sulfanylcysteine + Adenylyl-[sulfur-carrier protein] + Reduced acceptor <=> AMP + Thiocarboxy-[sulfur-carrier protein] + [Enzyme]-cysteine + Acceptor (R07461, EC 2.8.1.4). Catalysed by tRNA uracil 4-sulfurtransferase: DA803_02445.
* Thiamin monophosphate => Thiamine. Thiamin monophosphate + H2O <=> Thiamine + Orthophosphate (R02135, EC 3.1.3.100). Catalysed by ribosome biogenesis GTPase / thiamine phosphate phosphatase: rsgA (DA803_03080).
* Thiamin diphosphate => Thiamin monophosphate. Thiamin diphosphate + H2O <=> Thiamin monophosphate + Orthophosphate (R00615, EC 3.6.1.-). Catalysed by ribosome biogenesis GTPase / thiamine phosphate phosphatase: rsgA.
* Thiamin diphosphate => Thiamin triphosphate. Thiamin diphosphate + ADP <=> Thiamin triphosphate + AMP (R11319, EC 2.7.4.3). Catalysed by adenylate kinase: DA803_00805.
